L-arginine biosynthesis in Megasphaera micronuciformis F0359

Class: Amino-acid biosynthesis. Proteins placed by automatic annotation (unreviewed entries).

Sub-pathway: carbamoyl phosphate from bicarbonate
Step 1 of 1: carbamoyl-phosphate synthase (glutamine-hydrolyzing) (EC 6.3.5.5). Genes: carA (HMPREF9429_00262, E2ZA06)
  hydrogencarbonate + L-glutamine + 2 ATP + H2O = carbamoyl phosphate + L-glutamate + 2 ADP + phosphate + 2 H(+) [RHEA:18633]
  L-glutamine + H2O = L-glutamate + NH4(+) [RHEA:15889]
Step 1 of 1: carbamoyl-phosphate synthase (glutamine-hydrolyzing) (EC 6.3.5.5); carbamoyl-phosphate synthase (ammonia) (EC 6.3.4.16). Genes: carB (HMPREF9429_00261, E2ZA05)
  hydrogencarbonate + L-glutamine + 2 ATP + H2O = carbamoyl phosphate + L-glutamate + 2 ADP + phosphate + 2 H(+) [RHEA:18633]
  hydrogencarbonate + NH4(+) + 2 ATP = carbamoyl phosphate + 2 ADP + phosphate + 2 H(+) [RHEA:18029]

Sub-pathway: L-arginine from L-ornithine and carbamoyl phosphate
Step 2 of 3: argininosuccinate synthase (EC 6.3.4.5). Genes: argG (HMPREF9429_00674, E2ZB48)
  L-citrulline + L-aspartate + ATP = 2-(N(omega)-L-arginino)succinate + AMP + diphosphate + H(+) [RHEA:10932]
Step 3 of 3: argininosuccinate lyase (EC 4.3.2.1). Genes: argH (HMPREF9429_00673, E2ZB47)
  2-(N(omega)-L-arginino)succinate = fumarate + L-arginine [RHEA:24020]

Not placed at a step:
Other members. Genes: argR (HMPREF9429_01803, E2ZEA1)
